MapMan bin: Coenzyme metabolism > tetrapyrrole biosynthesis > siroheme biosynthesis > sirohydrochlorin ferrochelatase
Species: Chenopodium quinoa
Database: MapMan bin assignment (MapMan store resource 546)
Identifier: 7.12.3.2
Parent bin: Coenzyme metabolism > tetrapyrrole biosynthesis > siroheme biosynthesis

Genes assigned to this bin (2):
- aur62024784-ra
- aur62032437-ra
